Urate degradation in Diceros bicornis minor

Class: Purine metabolism. Proteins placed by automatic annotation (unreviewed entries).

Sub-pathway: (S)-allantoin from urate
Step 1 of 3: factor independent urate hydroxylase (EC 1.7.3.3). Genes: HPG69_011003 (A0A7J7F6N2)
  urate + O2 + H2O = 5-hydroxyisourate + H2O2 [RHEA:21368]
Step 3 of 3: 2-oxo-4-hydroxy-4-carboxy-5-ureidoimidazoline decarboxylase (EC 4.1.1.97). Genes: HPG69_017590 (A0A7J7ELR0)
  5-hydroxy-2-oxo-4-ureido-2,5-dihydro-1H-imidazole-5-carboxylate + H(+) = (S)-allantoin + CO2 [RHEA:26301]
